A KEGG organism pathway
Organism: Catenulispora acidiphila (Prokaryotes > Bacteria > Actinomycetota > Catenulispora)
Derived from the reference map by orthology, which does not show that the pathway is active here.

Reaction sequence 1
(1) Acetyl-CoA <=> Acetyl phosphate. Acetyl-CoA + Orthophosphate <=> CoA + Acetyl phosphate (R00230, EC 2.3.1.8). Catalysed by phosphate acetyltransferase: Caci_6197.
(2) Acetyl phosphate <=> Acetate. ATP + Acetate <=> ADP + Acetyl phosphate (R00315, EC 2.7.2.1). Catalysed by acetate kinase: Caci_6196.

Reaction sequence 2 (genes listed for only part of it)
(1) Acetyl-CoA => Pyruvate. 2 Reduced ferredoxin + Acetyl-CoA + CO2 + 2 H+ <=> 2 Oxidized ferredoxin + Pyruvate + CoA (R01196, EC 1.2.7.11). Catalysed by 2-oxoglutarate/2-oxoacid ferredoxin oxidoreductase subunit alpha: Caci_7671; 2-oxoglutarate/2-oxoacid ferredoxin oxidoreductase subunit beta: Caci_7672.
(2) Pyruvate => Phosphoenolpyruvate. ATP + Pyruvate + H2O <=> AMP + Phosphoenolpyruvate + Orthophosphate (R00199, EC 2.7.9.2). Catalysed by pyruvate, water dikinase: Caci_3523. Alternatively: ATP + Pyruvate + Orthophosphate <=> AMP + Phosphoenolpyruvate + Diphosphate (R00206, EC 2.7.9.1). Catalysed by pyruvate, orthophosphate dikinase: Caci_7028.
(3) Phosphoenolpyruvate => Oxaloacetate. Orthophosphate + Oxaloacetate <=> H2O + Phosphoenolpyruvate + CO2 (R00345, EC 4.1.1.31). Catalysed by phosphoenolpyruvate carboxylase: Caci_0178.
(4) Oxaloacetate => (S)-Malate. (S)-Malate + NAD+ <=> Oxaloacetate + NADH + H+ (R00342, EC 1.1.1.37). Catalysed by malate dehydrogenase: Caci_7973.
(5) (S)-Malate <=> Fumarate. (S)-Malate <=> Fumarate + H2O (R01082, EC 4.2.1.2). Catalysed by fumarate hydratase, class I: Caci_0713; fumarate hydratase, class II: Caci_7115.
(6) Fumarate <=> Succinate. Quinone + Succinate <=> Hydroquinone + Fumarate (R02164, EC 1.3.5.1). Catalysed by succinate dehydrogenase flavoprotein subunit: Caci_0385, Caci_0747, Caci_0770, Caci_2093; succinate dehydrogenase iron-sulfur subunit: Caci_0386, Caci_0746, Caci_0769; succinate dehydrogenase cytochrome b subunit: Caci_0384, Caci_0772; succinate dehydrogenase membrane anchor subunit: Caci_0771.
(7) Succinate => Succinyl-CoA. ATP + Succinate + CoA <=> ADP + Orthophosphate + Succinyl-CoA (R00405, EC 6.2.1.5). Catalysed by succinyl-CoA synthetase alpha subunit: Caci_7986; succinyl-CoA synthetase beta subunit: Caci_7987.
(8) Succinyl-CoA => 2-Oxoglutarate. 2 Reduced ferredoxin + Succinyl-CoA + CO2 + 2 H+ <=> 2 Oxidized ferredoxin + 2-Oxoglutarate + CoA (R01197, EC 1.2.7.11, 1.2.7.3). Catalysed by 2-oxoglutarate/2-oxoacid ferredoxin oxidoreductase subunit alpha: Caci_7671; 2-oxoglutarate/2-oxoacid ferredoxin oxidoreductase subunit beta: Caci_7672.
(9) 2-Oxoglutarate => Isocitrate. Isocitrate + NADP+ <=> 2-Oxoglutarate + CO2 + NADPH + H+ (R00267, EC 1.1.1.42). Catalysed by isocitrate dehydrogenase: Caci_7976.
(10) Isocitrate => cis-Aconitate. Isocitrate <=> cis-Aconitate + H2O (R01900, EC 4.2.1.3). Catalysed by aconitate hydratase A / 2-methylisocitrate dehydratase: Caci_1786, Caci_4177.
(11) cis-Aconitate => Citrate. Citrate <=> cis-Aconitate + H2O (R01325, EC 4.2.1.3). Catalysed by aconitate hydratase A / 2-methylisocitrate dehydratase: Caci_1786, Caci_4177.
(12) Citrate => (3S)-Citryl-CoA. Reaction R01322. No gene is listed for this step.
(13) (3S)-Citryl-CoA => Oxaloacetate + Acetyl-CoA. Reaction R00354. No gene is listed for this step.

Further reactions
  Acetyl-CoA => Malonyl-CoA. ATP + Acetyl-CoA + HCO3- <=> ADP + Orthophosphate + Malonyl-CoA (R00742, EC 6.4.1.2). Catalysed by acetyl-CoA carboxylase, biotin carboxylase subunit: Caci_1093; acetyl-CoA carboxylase biotin carboxyl carrier protein: Caci_1092, Caci_7733.
  (S)-Methylmalonyl-CoA => (R)-Methylmalonyl-CoA. (R)-Methylmalonyl-CoA <=> (S)-Methylmalonyl-CoA (R02765, EC 5.1.99.1). Catalysed by methylmalonyl-CoA/ethylmalonyl-CoA epimerase: Caci_1258.
  (R)-Methylmalonyl-CoA <=> Succinyl-CoA (R00833, EC 5.4.99.2). Catalysed by methylmalonyl-CoA mutase, N-terminal domain: Caci_0774.
  Acetoacetyl-CoA => Acetyl-CoA. 2 Acetyl-CoA <=> CoA + Acetoacetyl-CoA (R00238, EC 2.3.1.16, 2.3.1.9). Catalysed by acetyl-CoA C-acetyltransferase: Caci_0639, Caci_1259, Caci_1370, Caci_1568, Caci_3092, Caci_5262, Caci_5352.
  5,10-Methylenetetrahydrofolate => 5-Methyltetrahydrofolate. 5-Methyltetrahydrofolate + NAD+ <=> 5,10-Methylenetetrahydrofolate + NADH + H+ (R07168, EC 1.5.1.54). Catalysed by methylenetetrahydrofolate reductase (NADH): Caci_1572.
  Acetate => Acetyl-CoA. ATP + Acetate + CoA <=> AMP + Diphosphate + Acetyl-CoA (R00235, EC 6.2.1.1). Catalysed by acetyl-CoA synthetase: Caci_0067, Caci_4507.

Name of this pathway: Carbon fixation pathways in prokaryotes - Catenulispora acidiphila
KEGG pathway cai00720
Class: Metabolism > Energy metabolism

Modules complete in this genome
  Phosphate acetyltransferase-acetate kinase pathway, acetyl-CoA => acetate (M00579)
